L-isoleucine biosynthesis in Leptospira johnsonii

Class: Amino-acid biosynthesis. Proteins placed by automatic annotation (unreviewed entries).

Sub-pathway: 2-oxobutanoate from L-threonine
Step 1 of 1: threonine ammonia-lyase (EC 4.3.1.19). Genes: ilvA (LPTSP1_09260, A0A2P2CZW8)
  L-threonine = 2-oxobutanoate + NH4(+) [RHEA:22108]

Sub-pathway: L-isoleucine from 2-oxobutanoate
Step 1 of 4: acetolactate synthase (EC 2.2.1.6). Genes: ilvH (LPTSP1_08780, A0A2P2CZR8), LPTSP1_08790 (A0A2P2D074), ilvB (LPTSP1_19910, A0A2P2D2X0)
  2 pyruvate + H(+) = (2S)-2-acetolactate + CO2 [RHEA:25249]
Step 2 of 4: ketol-acid reductoisomerase (NADP(+)) (EC 1.1.1.86); ketol-acid reductoisomerase [NAD(P)(+)] (EC 1.1.1.383). Genes: ilvC (LPTSP1_26120, A0A2P2D4N7)
  (2R)-2,3-dihydroxy-3-methylbutanoate + NADP(+) = (2S)-2-acetolactate + NADPH + H(+) [RHEA:22068]
  (2R,3R)-2,3-dihydroxy-3-methylpentanoate + NADP(+) = (S)-2-ethyl-2-hydroxy-3-oxobutanoate + NADPH + H(+) [RHEA:13493]
Step 3 of 4: dihydroxy-acid dehydratase (EC 4.2.1.9). Genes: ilvD (LPTSP1_31210, A0A2P2D659)
  (2R)-2,3-dihydroxy-3-methylbutanoate = 3-methyl-2-oxobutanoate + H2O [RHEA:24809]
  (2R,3R)-2,3-dihydroxy-3-methylpentanoate = (S)-3-methyl-2-oxopentanoate + H2O [RHEA:27694]
Step 4 of 4: branched-chain-amino-acid transaminase (EC 2.6.1.42). Genes: ilvE (LPTSP1_27040, A0A2P2D4Y3)
  L-valine + 2-oxoglutarate = 3-methyl-2-oxobutanoate + L-glutamate [RHEA:24813]
  L-leucine + 2-oxoglutarate = 4-methyl-2-oxopentanoate + L-glutamate [RHEA:18321]
  L-isoleucine + 2-oxoglutarate = (S)-3-methyl-2-oxopentanoate + L-glutamate [RHEA:24801]
